# Biotin metabolism - Thiolapillus brandeum
KEGG pathway tbn00780
Organism: Thiolapillus brandeum (Prokaryotes > Bacteria > other Gammaproteobacteria > Thiolapillus)
The steps and any description are KEGG's general ones. This genome's genes are matched to them by orthology.
Class: Metabolism > Metabolism of cofactors and vitamins

[Pimeloyl-ACP biosynthesis, BioC-BioH pathway, malonyl-ACP => pimeloyl-ACP (module M00572, complete in this genome)]
Step 1: Malonyl-[acyl-carrier protein] => Malonyl-[acp] methyl ester. S-Adenosyl-L-methionine + Malonyl-[acyl-carrier protein] <=> S-Adenosyl-L-homocysteine + Malonyl-[acp] methyl ester (R09543, EC 2.1.1.197). Catalysed by malonyl-CoA O-methyltransferase: TBH_C2049.
Step 2: Malonyl-[acp] methyl ester => 3-Ketoglutaryl-[acp] methyl ester. Malonyl-[acp] methyl ester + Malonyl-[acyl-carrier protein] <=> 3-Ketoglutaryl-[acp] methyl ester + CO2 + Acyl-carrier protein (R10115, EC 2.3.1.179, 2.3.1.41). Catalysed by 3-oxoacyl-[acyl-carrier-protein] synthase I: TBH_C1116; 3-oxoacyl-[acyl-carrier-protein] synthase II: TBH_C1435.
Step 3: 3-Ketoglutaryl-[acp] methyl ester => 3-Hydroxyglutaryl-[acp] methyl ester. 3-Ketoglutaryl-[acp] methyl ester + NADPH + H+ <=> 3-Hydroxyglutaryl-[acp] methyl ester + NADP+ (R10116, EC 1.1.1.100). Catalysed by 3-oxoacyl-[acyl-carrier protein] reductase: TBH_C0923, TBH_C1119, TBH_C1433.
Step 4: 3-Hydroxyglutaryl-[acp] methyl ester => Enoylglutaryl-[acp] methyl ester. 3-Hydroxyglutaryl-[acp] methyl ester <=> Enoylglutaryl-[acp] methyl ester + H2O (R10117, EC 4.2.1.59). Catalysed by 3-hydroxyacyl-[acyl-carrier-protein] dehydratase: TBH_C1162.
Step 5: Enoylglutaryl-[acp] methyl ester => Glutaryl-[acp] methyl ester. Enoylglutaryl-[acp] methyl ester + NADPH + H+ <=> Glutaryl-[acp] methyl ester + NADP+ (R10118, EC 1.3.1.10). Catalysed by enoyl-[acyl-carrier protein] reductase I: TBH_C0725.
Step 6: Glutaryl-[acp] methyl ester => 3-Ketopimeloyl-[acp] methyl ester. Glutaryl-[acp] methyl ester + Malonyl-[acyl-carrier protein] <=> 3-Ketopimeloyl-[acp] methyl ester + CO2 + Acyl-carrier protein (R10119, EC 2.3.1.179, 2.3.1.41). Catalysed by 3-oxoacyl-[acyl-carrier-protein] synthase I: TBH_C1116; 3-oxoacyl-[acyl-carrier-protein] synthase II: TBH_C1435.
Step 7: 3-Ketopimeloyl-[acp] methyl ester => 3-Hydroxypimeloyl-[acp] methyl ester. 3-Ketopimeloyl-[acp] methyl ester + NADPH + H+ <=> 3-Hydroxypimeloyl-[acp] methyl ester + NADP+ (R10120, EC 1.1.1.100). Catalysed by 3-oxoacyl-[acyl-carrier protein] reductase: TBH_C0923, TBH_C1119, TBH_C1433.
Step 8: 3-Hydroxypimeloyl-[acp] methyl ester => Enoylpimeloyl-[acp] methyl ester. 3-Hydroxypimeloyl-[acp] methyl ester <=> Enoylpimeloyl-[acp] methyl ester + H2O (R10121, EC 4.2.1.59). Catalysed by 3-hydroxyacyl-[acyl-carrier-protein] dehydratase: TBH_C1162.
Step 9: Enoylpimeloyl-[acp] methyl ester => Pimeloyl-[acyl-carrier protein] methyl ester. Enoylpimeloyl-[acp] methyl ester + NADPH + H+ <=> Pimeloyl-[acyl-carrier protein] methyl ester + NADP+ (R10122, EC 1.3.1.10). Catalysed by enoyl-[acyl-carrier protein] reductase I: TBH_C0725.
Step 10: Pimeloyl-[acyl-carrier protein] methyl ester => Pimeloyl-[acyl-carrier protein]. Pimeloyl-[acyl-carrier protein] methyl ester + H2O <=> Pimeloyl-[acyl-carrier protein] + Methanol (R09725, EC 3.1.1.85). Catalysed by pimeloyl-[acyl-carrier protein] methyl ester esterase: TBH_C2050.

[Biotin biosynthesis, pimeloyl-ACP/CoA => biotin (module M00123, complete in this genome)]
Step 1: Pimeloyl-[acyl-carrier protein] => 8-Amino-7-oxononanoate. Pimeloyl-[acyl-carrier protein] + L-Alanine <=> 8-Amino-7-oxononanoate + Acyl-carrier protein + CO2 (R10124, EC 2.3.1.47). Catalysed by 8-amino-7-oxononanoate synthase: TBH_C2051.
Step 2: New starting compound: Pimeloyl-CoA => 8-Amino-7-oxononanoate. Pimeloyl-CoA + L-Alanine <=> 8-Amino-7-oxononanoate + CoA + CO2 (R03210, EC 2.3.1.47). Catalysed by 8-amino-7-oxononanoate synthase: TBH_C2051.
Step 3: 8-Amino-7-oxononanoate => 7,8-Diaminononanoate. S-Adenosyl-L-methionine + 8-Amino-7-oxononanoate <=> S-Adenosyl-4-methylthio-2-oxobutanoate + 7,8-Diaminononanoate (R03231, EC 2.6.1.62). Catalysed by adenosylmethionine---8-amino-7-oxononanoate aminotransferase: TBH_C1279.
Step 4: 7,8-Diaminononanoate => Dethiobiotin. ATP + 7,8-Diaminononanoate + CO2 <=> ADP + Orthophosphate + Dethiobiotin (R03182, EC 6.3.3.3). Catalysed by dethiobiotin synthetase: TBH_C2048.
Step 5: Dethiobiotin => Biotin. Dethiobiotin + Sulfur donor + 2 S-Adenosyl-L-methionine + 2 e- + 2 H+ <=> Biotin + 2 L-Methionine + 2 5'-Deoxyadenosine (R01078, EC 2.8.1.6). Catalysed by biotin synthase: TBH_C2052.

[Further reactions]
  8-Amino-7-(carboxyamino)nonanoate => Dethiobiotin. 8-Amino-7-(carboxyamino)nonanoate + ATP <=> Dethiobiotin + ADP + Orthophosphate (R12934, EC 6.3.3.3). Catalysed by dethiobiotin synthetase: TBH_C2048.
  Biotin => Biotinyl-5'-AMP. ATP + Biotin <=> Diphosphate + Biotinyl-5'-AMP (R01074, EC 6.3.4.15). Catalysed by BirA family transcriptional regulator, biotin operon repressor / biotin---[acetyl-CoA-carboxylase] ligase: TBH_C2658.
  Biotinyl-5'-AMP => Holo-[carboxylase]. Biotinyl-5'-AMP + Apo-[carboxylase] <=> AMP + Holo-[carboxylase] (R05145, EC 6.3.4.15). Catalysed by BirA family transcriptional regulator, biotin operon repressor / biotin---[acetyl-CoA-carboxylase] ligase: TBH_C2658.

[Modules complete in this genome]
  Biotin biosynthesis, pimeloyl-ACP/CoA => biotin (M00123)
  Pimeloyl-ACP biosynthesis, BioC-BioH pathway, malonyl-ACP => pimeloyl-ACP (M00572)
